Organism: Carpinus fangiana
Source: MapMan bin assignment (PLAZA 5.0)

Genes assigned to this bin (2):
- Cfa013264
- Cfa022118

MapMan bin: Protein homeostasis > ubiquitin-proteasome system > ubiquitin-fold protein deconjugation > RUB deconjugation > COP9 signalosome complex > component CSN5
Identifier: 19.2.3.3.1.5
Parent bin: Protein homeostasis > ubiquitin-proteasome system > ubiquitin-fold protein deconjugation > RUB deconjugation > COP9 signalosome complex
